Lipid IV(A) biosynthesis in Neotamlana nanhaiensis

Class: Glycolipid biosynthesis. Proteins placed by automatic annotation (unreviewed entries).

Sub-pathway: lipid IV(A) from (3R)-3-hydroxytetradecanoyl-[acyl-carrier-protein] and UDP-N-acetyl-alpha-D-glucosamine
Step 2 of 6: UDP-3-O-acyl-N-acetylglucosamine deacetylase (EC 3.5.1.108); 3-hydroxyacyl-[acyl-carrier-protein] dehydratase (EC 4.2.1.59). Genes: fabZ (PK35_07935, A0A0D7W1I6)
  a UDP-3-O-[(3R)-3-hydroxyacyl]-N-acetyl-alpha-D-glucosamine + H2O = a UDP-3-O-[(3R)-3-hydroxyacyl]-alpha-D-glucosamine + acetate [RHEA:67816]
  a (3R)-hydroxyacyl-[ACP] = a (2E)-enoyl-[ACP] + H2O [RHEA:13097]
Step 6 of 6: tetraacyldisaccharide 4'-kinase (EC 2.7.1.130). Genes: lpxK (PK35_06745, A0A0D7W6T1)
  a lipid A disaccharide + ATP = a lipid IVA + ADP + H(+) [RHEA:67840]
